Lachnospiraceae bacterium CE91-St56

Carbohydrate-active enzymes of this genome, by CAZy family (locus or protein name [GenBank protein]).
Taxonomy ID: 1898203
Lineage: cellular organisms; Bacteria; Bacillati; Bacillota; Clostridia; Lachnospirales; Lachnospiraceae; unclassified Lachnospiraceae
Glycoside Hydrolases (GH) in 307 proteins; GlycosylTransferases (GT) in 69 proteins; Polysaccharide Lyases (PL) in 10 proteins; Carbohydrate Esterases (CE) in 8 proteins; Carbohydrate-Binding Modules (CBM) in 27 proteins

GH1
  CE91St56_16890 [BDF44566.1]
GH2
  CE91St56_49430 [BDF47820.1]
  CE91St56_07520 [BDF43629.1]
  CE91St56_40560 [BDF46933.1]
  CE91St56_15180 [BDF44395.1]
  CE91St56_22140 [BDF45091.1]
  CE91St56_04670 [BDF43344.1]
  CE91St56_49770 (Bga_2) [BDF47854.1]
  CE91St56_25600 (Lacz_2) [BDF45437.1]
  CE91St56_38040 [BDF46681.1]
  CE91St56_15430 [BDF44420.1]
  CE91St56_42830 (Bga_1) [BDF47160.1]
  CE91St56_38130 [BDF46690.1]
  CE91St56_45710 [BDF47448.1]
  CE91St56_41120 [BDF46989.1]
  CE91St56_44850 [BDF47362.1]
  CE91St56_47620 (Lacz_4) [BDF47639.1]
  CE91St56_10910 [BDF43968.1]
  CE91St56_09990 [BDF43876.1]
  CE91St56_44950 [BDF47372.1]
  CE91St56_50770 (fragment) [BDF47954.1]
  CE91St56_12580 [BDF44135.1]
  CE91St56_22130 [BDF45090.1]
  CE91St56_11670 [BDF44044.1]
  CE91St56_09580 [BDF43835.1]
  CE91St56_56430 [BDF48520.1]
  CE91St56_60610 [BDF48938.1]
  CE91St56_61010 [BDF48978.1]
  CE91St56_51890 [BDF48066.1]
  CE91St56_57330 [BDF48610.1]
  CE91St56_61940 (EbgA) [BDF49071.1]
  CE91St56_59760 [BDF48853.1]
  CE91St56_55170 [BDF48394.1]
  CE91St56_51900 [BDF48067.1]
  CE91St56_50190 [BDF47896.1]
  CE91St56_13710 [BDF44248.1]
GH2+CBM32
  CE91St56_43660 [BDF47243.1]
GH2+CBM6
  CE91St56_46490 [BDF47526.1]
GH3
  CE91St56_04000 [BDF43277.1]
  CE91St56_27430 [BDF45620.1]
  CE91St56_08380 [BDF43715.1]
  CE91St56_15060 (fragment) [BDF44383.1]
  CE91St56_62470 [BDF49124.1]
  CE91St56_56410 (BglX) [BDF48518.1]
  CE91St56_54530 [BDF48330.1]
GH4
  CE91St56_40580 (Mela_2) [BDF46935.1]
  CE91St56_11710 (Mela_1) [BDF44048.1]
  CE91St56_59190 (Mela_3) [BDF48796.1]
  CE91St56_59530 [BDF48830.1]
  CE91St56_60660 (Mela_4) [BDF48943.1]
GH5
  CE91St56_14150 [BDF44292.1]
  CE91St56_43230 [BDF47200.1]
  CE91St56_40720 [BDF46949.1]
  CE91St56_43270 [BDF47204.1]
  CE91St56_35170 [BDF46394.1]
  CE91St56_50450 (fragment) [BDF47922.1]
  CE91St56_42950 [BDF47172.1]
  CE91St56_40280 [BDF46905.1]
  CE91St56_02090 [BDF43086.1]
  CE91St56_36900 [BDF46567.1]
  CE91St56_53760 [BDF48253.1]
  CE91St56_59650 [BDF48842.1]
GH8
  CE91St56_39840 [BDF46861.1]
GH10+GH120
  CE91St56_39720 [BDF46849.1]
GH13
  CE91St56_47030 [BDF47580.1]
  CE91St56_07550 (Gtfa_1) [BDF43632.1]
  CE91St56_36240 [BDF46501.1]
  CE91St56_10510 (Gtfa_2) [BDF43928.1]
GH18
  CE91St56_48510 [BDF47728.1]
  CE91St56_56970 [BDF48574.1]
  CE91St56_60530 [BDF48930.1]
GH20
  CE91St56_44960 [BDF47373.1]
  CE91St56_44840 [BDF47361.1]
  CE91St56_07440 [BDF43621.1]
GH25
  CE91St56_07020 [BDF43579.1]
  CE91St56_23970 [BDF45274.1]
  CE91St56_22780 [BDF45155.1]
GH27
  CE91St56_08960 [BDF43773.1]
  CE91St56_11690 [BDF44046.1]
GH28
  CE91St56_50850 [BDF47962.1]
  CE91St56_40110 [BDF46888.1]
  CE91St56_49960 [BDF47873.1]
  CE91St56_50250 [BDF47902.1]
  CE91St56_36620 [BDF46539.1]
  CE91St56_60600 [BDF48937.1]
GH29
  CE91St56_14050 [BDF44282.1]
  CE91St56_29140 [BDF45791.1]
  CE91St56_16030 [BDF44480.1]
  CE91St56_08890 [BDF43766.1]
  CE91St56_14080 (fragment) [BDF44285.1]
  CE91St56_18820 [BDF44759.1]
  CE91St56_50720 [BDF47949.1]
  CE91St56_30160 [BDF45893.1]
  CE91St56_18830 [BDF44760.1]
  CE91St56_15990 [BDF44476.1]
  CE91St56_43970 [BDF47274.1]
  CE91St56_54820 [BDF48359.1]
  CE91St56_55980 [BDF48475.1]
  CE91St56_15980 [BDF44475.1]
  CE91St56_20030 (Fuc1) [BDF44880.1]
GH30
  CE91St56_36910 (Srfj_2) [BDF46568.1]
  CE91St56_01850 (Srfj_1) [BDF43062.1]
GH31
  CE91St56_29180 [BDF45795.1]
  CE91St56_39680 [BDF46845.1]
  CE91St56_02220 [BDF43099.1]
  CE91St56_08460 [BDF43723.1]
  CE91St56_35410 [BDF46418.1]
  CE91St56_47260 [BDF47603.1]
  CE91St56_01430 [BDF43020.1]
  CE91St56_50860 [BDF47963.1]
  CE91St56_35180 [BDF46395.1]
  CE91St56_61650 [BDF49042.1]
  CE91St56_62290 [BDF49106.1]
  CE91St56_07280 [BDF43605.1]
GH32
  CE91St56_30140 [BDF45891.1]
  CE91St56_01600 [BDF43037.1]
  CE91St56_00170 [BDF42894.1]
  CE91St56_12370 [BDF44114.1]
  CE91St56_42130 [BDF47090.1]
  CE91St56_55650 [BDF48442.1]
GH33
  CE91St56_01950 [BDF43072.1]
GH35
  CE91St56_02460 [BDF43123.1]
  CE91St56_07880 [BDF43665.1]
  CE91St56_09310 [BDF43808.1]
  CE91St56_01510 [BDF43028.1]
  CE91St56_40170 [BDF46894.1]
  CE91St56_08240 [BDF43701.1]
  CE91St56_16040 [BDF44481.1]
  CE91St56_11620 (BgaC) [BDF44039.1]
GH36
  CE91St56_07500 [BDF43627.1]
  CE91St56_02740 [BDF43151.1]
  CE91St56_15090 [BDF44386.1]
  CE91St56_35250 [BDF46402.1]
  CE91St56_45510 [BDF47428.1]
  CE91St56_62050 [BDF49082.1]
GH38
  CE91St56_13680 [BDF44245.1]
  CE91St56_21310 [BDF45008.1]
  CE91St56_21170 [BDF44994.1]
  CE91St56_13670 [BDF44244.1]
  CE91St56_07580 [BDF43635.1]
  CE91St56_01220 [BDF42999.1]
  CE91St56_13720 [BDF44249.1]
  CE91St56_02400 [BDF43117.1]
  CE91St56_13700 [BDF44247.1]
  CE91St56_14570 [BDF44334.1]
  CE91St56_07570 [BDF43634.1]
  CE91St56_54880 [BDF48365.1]
GH39
  CE91St56_09300 [BDF43807.1]
  CE91St56_28950 [BDF45772.1]
  CE91St56_08290 (Xynb2_1) [BDF43706.1]
  CE91St56_13760 [BDF44253.1]
  CE91St56_39650 (Xynb2_2) [BDF46842.1]
  CE91St56_51690 (Xynb2_3) [BDF48046.1]
  CE91St56_53810 [BDF48258.1]
GH42
  CE91St56_42780 (fragment) [BDF47155.1]
  CE91St56_20070 (Lacz_1) [BDF44884.1]
  CE91St56_29080 [BDF45785.1]
  CE91St56_44500 [BDF47327.1]
  CE91St56_44750 (BgaB) [BDF47352.1]
  CE91St56_50710 [BDF47948.1]
  CE91St56_11130 [BDF43990.1]
  CE91St56_42550 (Lacz_3) [BDF47132.1]
  CE91St56_58770 [BDF48754.1]
GH43
  CE91St56_47390 [BDF47616.1]
  CE91St56_20120 [BDF44889.1]
  CE91St56_29470 [BDF45824.1]
  CE91St56_29600 [BDF45837.1]
  CE91St56_50260 [BDF47903.1]
  CE91St56_39780 [BDF46855.1]
  CE91St56_20580 [BDF44935.1]
  CE91St56_44320 [BDF47309.1]
  CE91St56_11730 [BDF44050.1]
  CE91St56_40360 [BDF46913.1]
  CE91St56_39670 [BDF46844.1]
  CE91St56_54260 [BDF48303.1]
  CE91St56_52570 [BDF48134.1]
GH43+CBM91
  CE91St56_08300 [BDF43707.1]
  CE91St56_42800 [BDF47157.1]
  CE91St56_39710 [BDF46848.1]
  CE91St56_49970 [BDF47874.1]
  CE91St56_29120 [BDF45789.1]
GH50
  CE91St56_11560 [BDF44033.1]
  CE91St56_38140 [BDF46691.1]
GH51
  CE91St56_50240 (Abf2_5) [BDF47901.1]
  CE91St56_20520 (Abf2_1) [BDF44929.1]
  CE91St56_40710 [BDF46948.1]
  CE91St56_39400 (Abf2_2) [BDF46817.1]
  CE91St56_44340 [BDF47311.1]
  CE91St56_09380 (Abfa_1) [BDF43815.1]
  CE91St56_13360 [BDF44213.1]
  CE91St56_39700 (Abf2_3) [BDF46847.1]
  CE91St56_04540 [BDF43331.1]
  CE91St56_24110 (Abfa_2) [BDF45288.1]
  CE91St56_39640 [BDF46841.1]
  CE91St56_47380 (Abf2_4) [BDF47615.1]
  CE91St56_40160 [BDF46893.1]
GH51+GH43
  CE91St56_11610 [BDF44038.1]
GH76
  CE91St56_01230 [BDF43000.1]
  CE91St56_01210 [BDF42998.1]
GH77
  CE91St56_12830 (MalQ) [BDF44160.1]
GH78
  CE91St56_16910 [BDF44568.1]
  CE91St56_00660 [BDF42943.1]
  CE91St56_08790 [BDF43756.1]
  CE91St56_01520 [BDF43029.1]
  CE91St56_50760 [BDF47953.1]
  CE91St56_54920 [BDF48369.1]
  CE91St56_54910 [BDF48368.1]
  CE91St56_56890 [BDF48566.1]
  CE91St56_55360 (Rama_2) [BDF48413.1]
  CE91St56_40920 [BDF46969.1]
GH88
  CE91St56_41910 (fragment) [BDF47068.1]
  CE91St56_14280 [BDF44305.1]
  CE91St56_37040 [BDF46581.1]
  CE91St56_28930 [BDF45770.1]
  CE91St56_49990 [BDF47876.1]
  CE91St56_11570 (UgL) [BDF44034.1]
  CE91St56_37890 [BDF46666.1]
GH92
  CE91St56_50270 [BDF47904.1]
GH94
  CE91St56_16990 [BDF44576.1]
  CE91St56_47280 [BDF47605.1]
GH95
  CE91St56_43720 [BDF47249.1]
  CE91St56_47500 [BDF47627.1]
  CE91St56_47800 [BDF47657.1]
  CE91St56_16120 [BDF44489.1]
  CE91St56_21160 [BDF44993.1]
  CE91St56_50780 [BDF47955.1]
  CE91St56_28980 [BDF45775.1]
  CE91St56_29170 [BDF45794.1]
  CE91St56_04370 [BDF43314.1]
  CE91St56_43670 [BDF47244.1]
GH97
  CE91St56_29060 [BDF45783.1]
GH98+CBM51
  CE91St56_08020 [BDF43679.1]
GH105
  CE91St56_44410 [BDF47318.1]
  CE91St56_40030 (YteR) [BDF46880.1]
  CE91St56_06280 [BDF43505.1]
  CE91St56_50090 [BDF47886.1]
  CE91St56_37720 [BDF46649.1]
  CE91St56_52500 (YesR) [BDF48127.1]
  CE91St56_56240 [BDF48501.1]
  CE91St56_15120 [BDF44389.1]
GH106
  CE91St56_36980 [BDF46575.1]
  CE91St56_36210 [BDF46498.1]
  CE91St56_16900 [BDF44567.1]
  CE91St56_00910 [BDF42968.1]
  CE91St56_50170 [BDF47894.1]
  CE91St56_44600 [BDF47337.1]
GH109
  CE91St56_45340 (NagA) [BDF47411.1]
GH110
  CE91St56_39580 (Glab_2) [BDF46835.1]
  CE91St56_09820 (Glab_1) [BDF43859.1]
GH112
  CE91St56_55720 (Lnbp_2) [BDF48449.1]
  CE91St56_52490 (Lnbp_1) [BDF48126.1]
GH115
  CE91St56_20650 [BDF44942.1]
GH116
  CE91St56_29580 [BDF45835.1]
GH120
  CE91St56_14660 [BDF44343.1]
  CE91St56_53390 [BDF48216.1]
GH123
  CE91St56_27410 [BDF45618.1]
  CE91St56_23460 [BDF45223.1]
GH125
  CE91St56_44820 [BDF47359.1]
GH127
  CE91St56_35390 [BDF46416.1]
  CE91St56_09210 [BDF43798.1]
  CE91St56_51430 [BDF48020.1]
GH129
  CE91St56_37830 [BDF46660.1]
GH136
  CE91St56_29990 [BDF45876.1]
GH138
  CE91St56_50730 [BDF47950.1]
GH146
  CE91St56_12180 [BDF44095.1]
  CE91St56_18220 [BDF44699.1]
  CE91St56_14600 [BDF44337.1]
  CE91St56_42170 [BDF47094.1]
  CE91St56_08470 [BDF43724.1]
  CE91St56_29610 [BDF45838.1]
  CE91St56_09080 (fragment) [BDF43785.1]
GH154
  CE91St56_37030 [BDF46580.1]
GH170
  CE91St56_18650 [BDF44742.1]
GH172
  CE91St56_29560 [BDF45833.1]
  CE91St56_29130 [BDF45790.1]
  CE91St56_42140 [BDF47091.1]
  CE91St56_29070 [BDF45784.1]
GH190
  CE91St56_16370 (SleC) [BDF44514.1]
GHnc
  CE91St56_11200 [BDF43997.1]
  CE91St56_08100 [BDF43687.1]
  CE91St56_01790 [BDF43056.1]
  CE91St56_11230 [BDF44000.1]
  CE91St56_12480 [BDF44125.1]
  CE91St56_41410 [BDF47018.1]
  CE91St56_09100 [BDF43787.1]
  CE91St56_14910 [BDF44368.1]
  CE91St56_11190 [BDF43996.1]
  CE91St56_56070 [BDF48484.1]
  CE91St56_53770 [BDF48254.1]
  CE91St56_29970 [BDF45874.1]
  CE91St56_41850 [BDF47062.1]
  CE91St56_51610 [BDF48038.1]
GT1
  CE91St56_44240 [BDF47301.1]
  CE91St56_29750 (fragment) [BDF45852.1]
  CE91St56_29760 (fragment) [BDF45853.1]
GT2
  CE91St56_38180 [BDF46695.1]
  CE91St56_06260 [BDF43503.1]
  CE91St56_06230 [BDF43500.1]
  CE91St56_32300 [BDF46107.1]
  CE91St56_05440 [BDF43421.1]
  CE91St56_29820 [BDF45859.1]
  CE91St56_07130 [BDF43590.1]
  CE91St56_05510 [BDF43428.1]
  CE91St56_06860 [BDF43563.1]
  CE91St56_08560 [BDF43733.1]
  CE91St56_08590 [BDF43736.1]
  CE91St56_05380 [BDF43415.1]
  CE91St56_29830 [BDF45860.1]
  CE91St56_06780 (YkcG) [BDF43555.1]
  CE91St56_06310 [BDF43508.1]
  CE91St56_07120 [BDF43589.1]
  CE91St56_15810 [BDF44458.1]
  CE91St56_05690 [BDF43446.1]
  CE91St56_07090 [BDF43586.1]
  CE91St56_07160 (RfbN) [BDF43593.1]
  CE91St56_32490 [BDF46126.1]
  CE91St56_06170 [BDF43494.1]
  CE91St56_08530 [BDF43730.1]
  CE91St56_06570 [BDF43534.1]
  CE91St56_53080 [BDF48185.1]
GT2+GT2
  CE91St56_07100 [BDF43587.1]
GT4
  CE91St56_32470 (fragment) [BDF46124.1]
  CE91St56_47090 [BDF47586.1]
  CE91St56_29790 [BDF45856.1]
  CE91St56_06110 [BDF43488.1]
  CE91St56_06140 [BDF43491.1]
  CE91St56_30510 [BDF45928.1]
  CE91St56_06290 [BDF43506.1]
  CE91St56_32480 [BDF46125.1]
  CE91St56_05450 [BDF43422.1]
  CE91St56_05770 (RfaG) [BDF43454.1]
  CE91St56_06250 [BDF43502.1]
  CE91St56_05830 [BDF43460.1]
  CE91St56_47100 [BDF47587.1]
  CE91St56_05820 (EpsF) [BDF43459.1]
GT4+GT2
  CE91St56_05460 [BDF43423.1]
GT5
  CE91St56_34730 (GlgA) [BDF46350.1]
GT8
  CE91St56_08630 [BDF43740.1]
GT11
  CE91St56_06180 [BDF43495.1]
  CE91St56_06410 (fragment) [BDF43518.1]
  CE91St56_06330 [BDF43510.1]
GT14
  CE91St56_29890 (fragment) [BDF45866.1]
  CE91St56_29900 (fragment) [BDF45867.1]
GT17
  CE91St56_06220 [BDF43499.1]
GT26
  CE91St56_05090 (fragment) [BDF43386.1]
GT26+GT4
  CE91St56_06390 [BDF43516.1]
GT28
  CE91St56_01380 (MurG) [BDF43015.1]
GT35
  CE91St56_12820 (MalP) [BDF44159.1]
  CE91St56_56130 (GlgP) [BDF48490.1]
GT51
  CE91St56_10260 [BDF43903.1]
  CE91St56_42120 [BDF47089.1]
GT100
  CE91St56_05620 [BDF43439.1]
GT119
  CE91St56_23580 (SpovE) [BDF45235.1]
  CE91St56_31620 [BDF46039.1]
  CE91St56_30720 [BDF45949.1]
GT122
  CE91St56_05430 [BDF43420.1]
GT125
  CE91St56_06240 [BDF43501.1]
  CE91St56_06690 [BDF43546.1]
GTnc
  CE91St56_05420 [BDF43419.1]
PL11
  CE91St56_16170 [BDF44494.1]
PL12
  CE91St56_14920 [BDF44369.1]
  CE91St56_37880 (fragment) [BDF46665.1]
  CE91St56_53880 [BDF48265.1]
PL22
  CE91St56_16190 [BDF44496.1]
PL26
  CE91St56_42850 (YetA) [BDF47162.1]
PL27
  CE91St56_09600 [BDF43837.1]
PL33
  CE91St56_47590 [BDF47636.1]
  CE91St56_11830 [BDF44060.1]
PLnc
  CE91St56_16180 (fragment) [BDF44495.1]
CE4
  CE91St56_09740 [BDF43851.1]
  CE91St56_46920 [BDF47569.1]
  CE91St56_40660 [BDF46943.1]
CE9
  CE91St56_33270 (Nagα-2) [BDF46204.1]
CE12
  CE91St56_60620 [BDF48939.1]
CE15
  CE91St56_59970 [BDF48874.1]
CE20
  CE91St56_13510 [BDF44228.1]
  CE91St56_46480 [BDF47525.1]
CBM32+GH20
  CE91St56_44040 (fragment) [BDF47281.1]
CBM34+GH13
  CE91St56_51150 [BDF47992.1]
  CE91St56_38970 [BDF46774.1]
  CE91St56_61710 [BDF49048.1]
CBM48+GH13
  CE91St56_26460 (Glgx_1) [BDF45523.1]
  CE91St56_26770 (Glgb_2) [BDF45554.1]
  CE91St56_01100 (Glgb_1) [BDF42987.1]
  CE91St56_62060 (Glgx_2) [BDF49083.1]
CBM50
  CE91St56_48530 [BDF47730.1]
  CE91St56_53610 [BDF48238.1]
  CE91St56_55470 [BDF48424.1]
  CE91St56_58710 [BDF48748.1]
CBM50+GH18
  CE91St56_32160 (YaaH) [BDF46093.1]
CBM67
  CE91St56_10670 [BDF43944.1]
CBM67+GH78
  CE91St56_37780 [BDF46655.1]
  CE91St56_10940 (Rama_1) [BDF43971.1]
  CE91St56_08840 [BDF43761.1]
  CE91St56_10680 (fragment) [BDF43945.1]
CBMnc
  CE91St56_18780 [BDF44755.1]